Pentose phosphate pathway in Albugo candida

Class: Carbohydrate degradation. Proteins placed by automatic annotation (unreviewed entries).

Sub-pathway: D-ribose 5-phosphate from D-ribulose 5-phosphate (non-oxidative stage)
Step 1 of 1: ribose-5-phosphate isomerase (EC 5.3.1.6). Genes: BN9_013880 (A0A024G1F8), BN9_013890 (A0A024G1S1)
  aldehydo-D-ribose 5-phosphate = D-ribulose 5-phosphate [RHEA:14657]

Sub-pathway: D-glyceraldehyde 3-phosphate and beta-D-fructose 6-phosphate from D-ribose 5-phosphate and D-xylulose 5-phosphate (non-oxidative stage)
Step 2 of 3: transaldolase (EC 2.2.1.2). Genes: BN9_005030 (A0A024G077), BN9_101740 (A0A024GRW7)
  D-sedoheptulose 7-phosphate + D-glyceraldehyde 3-phosphate = D-erythrose 4-phosphate + beta-D-fructose 6-phosphate [RHEA:17053]

Sub-pathway: D-ribulose 5-phosphate from D-glucose 6-phosphate (oxidative stage)
Step 1 of 3: glucose-6-phosphate dehydrogenase (NADP(+)) (EC 1.1.1.49); glucose-6-phosphate dehydrogenase [NAD(P)(+)] (EC 1.1.1.363). Genes: BN9_064090 (A0A024GFP8)
  D-glucose 6-phosphate + NADP(+) = 6-phospho-D-glucono-1,5-lactone + NADPH + H(+) [RHEA:15841]
Step 2 of 3: 6-phosphogluconolactonase (EC 3.1.1.31). Genes: BN9_053770 (A0A024GDG1)
  6-phospho-D-glucono-1,5-lactone + H2O = 6-phospho-D-gluconate + H(+) [RHEA:12556]
Step 3 of 3: phosphogluconate dehydrogenase (NADP(+)-dependent, decarboxylating) (EC 1.1.1.44). Genes: BN9_120950 (A0A024FUZ6)
  6-phospho-D-gluconate + NADP(+) = D-ribulose 5-phosphate + CO2 + NADPH [RHEA:10116]
